Target: Trim71
Organism: Rattus norvegicus (translated from human by orthology)
Evidence: text mining, prediction, high-throughput screens or automatic expansion of pathway diagrams; not curated as such by hand
Identifier: D3ZVM4
Protein name: E3 ubiquitin-protein ligase TRIM71

Text-mined or predicted regulation:
1. Transcription factors without a cited paper, each regulates transcription of Trim71: A0A0G2K7Q3, A0A8I6AEB9, A6HL66, A6ILF7, A6JX14, Atf2, B0BMU5, Mbd2, Nr2f6, Sp4 [ReMap, DoRothEA confidence D]; A0A8I5ZMQ8, Egr1, Esr1, Foxp1, Gata3, Hnf4a, Prdm14, Tal1, Tfap2c [PAZAR, DoRothEA confidence D]; Taf7 [ENCODE-proximal]